Organism: Parashewanella spongiae. Proteins placed by automatic annotation (unreviewed entries).

Sub-pathway: UDP from UMP (UMPK route)
Step 1 of 1: UMP kinase (EC 2.7.4.22). Genes: pyrH (D5R81_02310, A0A3A6TXA3)
  UMP + ATP = UDP + ADP [RHEA:24400]

Sub-pathway: CTP from UDP
Step 2 of 2: CTP synthase (glutamine hydrolyzing) (EC 6.3.4.2). Genes: pyrG (D5R81_07215, A0A3A6U7X6)
  UTP + L-glutamine + ATP + H2O = CTP + L-glutamate + ADP + phosphate + 2 H(+) [RHEA:26426]
  UTP + NH4(+) + ATP = CTP + ADP + phosphate + 2 H(+) [RHEA:16597]
  L-glutamine + H2O = L-glutamate + NH4(+) [RHEA:15889]

Pathway: CTP biosynthesis via de novo pathway (pyrimidine metabolism) in Parashewanella spongiae.
